Ribosome 30S subunit in Olleya Bg11-27

Genome GCF_002831645.1 (Bacteroidota); 21 of 21 orthologous groups present.

- RpsA, Ribosomal protein S1 (COG0539): CW732_RS11395 (WP_101018344.1, 612 aa)
- RpsB, Ribosomal protein S2 (COG0052): CW732_RS05485 (WP_101016634.1, 263 aa)
- RpsC, Ribosomal protein S3 (COG0092): CW732_RS18040 (WP_090841273.1, 238 aa)
- RpsD, Ribosomal protein S4 or related protein (COG0522): CW732_RS17945 (WP_101020219.1, 201 aa)
- RpsE, Ribosomal protein S5 (COG0098): CW732_RS17985 (WP_101020225.1, 174 aa)
- RpsF, Ribosomal protein S6 (COG0360): CW732_RS09905 (WP_101018071.1, 112 aa)
- RpsG, Ribosomal protein S7 (COG0049): CW732_RS18085 (WP_101020259.1, 158 aa)
- RpsH, Ribosomal protein S8 (COG0096): CW732_RS18000 (WP_101020232.1, 132 aa)
- RpsI, Ribosomal protein S9 (COG0103): CW732_RS05490 (WP_101016636.1, 128 aa)
- RpsJ, Ribosomal protein S10 (COG0051): CW732_RS18075 (WP_010181931.1, 101 aa)
- RpsK, Ribosomal protein S11 (COG0100): CW732_RS17950 (WP_090841244.1, 130 aa)
- RpsL, Ribosomal protein S12 (COG0048): CW732_RS18090 (WP_028283866.1, 124 aa)
- RpsM, Ribosomal protein S13 (COG0099): CW732_RS17955 (WP_090841247.1, 124 aa)
- RpsN, Ribosomal protein S14 (COG0199): CW732_RS18005 (WP_101020234.1, 89 aa)
- RpsO, Ribosomal protein S15P/S13E (COG0184): CW732_RS06085 (WP_101016848.1, 89 aa)
- RpsP, Ribosomal protein S16 (COG0228): CW732_RS01355 (WP_101015473.1, 167 aa)
- RpsQ, Ribosomal protein S17 (COG0186): CW732_RS18025 (WP_028283878.1, 85 aa)
- RpsR, Ribosomal protein S18 (COG0238): CW732_RS09910 (WP_101018072.1, 98 aa)
- RpsS, Ribosomal protein S19 (COG0185): CW732_RS18050 (WP_101020249.1, 92 aa)
- RpsT, Ribosomal protein S20 (COG0268): CW732_RS17660 (WP_101020108.1, 83 aa)
- RpsU, Ribosomal protein S21 (COG0828): CW732_RS00455 (WP_090841842.1, 64 aa), CW732_RS07605 (WP_101017442.1, 64 aa)
